Type II secretion/Type IV pili in Ewingella americana B6-1

Genome GCF_014233485.1 (Gammaproteobacteria); 12 of 27 orthologous groups present.

- GspD, Type II/type III secretion systems/type IV pilus secretin GspD/PulD/PilQ/YscC/InvG/EscC/HrcC,GspD/ SctC family (COG1450): GXP68_RS05325 (WP_185689493.1, 680 aa), GXP68_RS16190 (WP_185688436.1, 489 aa)
- GspE, Type II secretion system/type IV pilus assembly ATPase GspE/PulE/PilB (COG2804): GXP68_RS16210 (WP_236942803.1, 444 aa), GXP68_RS17380 (WP_185690258.1, 490 aa)
- GspF, Type II secretion system/type IV pilus membrane platform protein GspF/PulF/PilC (COG1459): GXP68_RS16215 (WP_185688440.1, 342 aa)
- GspL, Type II secretion system/type IV pilus alignment protein GspL/PulL/PilM (COG4972): GXP68_RS01060 (WP_185689067.1, 282 aa)
- GspM, Type II secretion system/type IV pilus alignment protein GspM/PulM/PilN (COG3166): GXP68_RS01065 (WP_185689068.1, 181 aa)
- GspO, Type II secretion system/type IV prepilin peptidase GspO/PulO/PilD (COG1989): GXP68_RS01425 (WP_185689112.1, 276 aa), GXP68_RS16220 (WP_236942676.1, 217 aa), GXP68_RS23825 (WP_272901171.1, 85 aa)
- GspO, Type II secretion system/type IV prepilin peptidase GspO/PulO/PilD (COG2165): GXP68_RS03410 (WP_236942727.1, 163 aa), GXP68_RS16180 (WP_185688435.1, 523 aa)
- GspS, Type II secretion system pilotin GspS/PulS/OutS/YacC (COG6002): GXP68_RS17300 (WP_185688559.1, 115 aa)
- ComE, Type II secretion system/DNA uptake membrane channel ComE/HofQ (COG4796): GXP68_RS01075 (WP_185689070.1, 423 aa)
- PulJ, Type II secretion system protein PulJ/XcpW (COG4795): GXP68_RS03415 (WP_185689305.1, 192 aa)
- PilA, Type IV pilus major pilin PilA (COG4969): GXP68_RS17375 (WP_185688565.1, 155 aa)
- PilF, Type IV pilus assembly pilotin PilF, contains TPR repeats (COG3063): GXP68_RS10480 (WP_236942790.1, 1095 aa), GXP68_RS15590 (WP_185688363.1, 255 aa)
Not found in this genome: EpsS (COG6003), FimT (COG4970), GspC (COG3031), GspN (COG6001), PilO (COG3167), FimV (COG3170), PilE (COG4968), PilJ (COG6004), PilT (COG2805), PilV (COG4967), PilW (COG4966), PilX (COG4726), PilY1 (COG3419), PilX2 (COG6006), PilY2 (COG6005)
